MapMan bin: Protein translocation > peroxisome > PEX19 insertion system
Species: Oropetium thomaeum
Database: MapMan bin assignment (PLAZA 5.0)
Identifier: 23.4.2
Parent bin: Protein translocation > peroxisome
Child terms with annotated genes: Protein translocation > peroxisome > PEX19 insertion system > chaperone component PEX19 (1); Protein translocation > peroxisome > PEX19 insertion system > membrane anchor component PEX3 (1); Protein translocation > peroxisome > PEX19 insertion system > PEX3-recruiting component PEX16 (1)

Protein translocation > peroxisome > PEX19 insertion system > chaperone component PEX19 (1):
Ot_Chr1_g21233

Protein translocation > peroxisome > PEX19 insertion system > membrane anchor component PEX3 (1):
Ot_Chr2_g06156

Protein translocation > peroxisome > PEX19 insertion system > PEX3-recruiting component PEX16 (1):
Ot_Chr1_g14211
